Glycolysis in Streptomyces mangrovi

Class: Carbohydrate degradation. Proteins placed by automatic annotation (unreviewed entries).

Sub-pathway: D-glyceraldehyde 3-phosphate and glycerone phosphate from D-glucose
Step 2 of 4: glucose-6-phosphate isomerase (EC 5.3.1.9). Genes: pgi (SAMN05192584_103124, A0A1I3W5X1)
  alpha-D-glucose 6-phosphate = beta-D-fructose 6-phosphate [RHEA:11816]
Step 3 of 4: 6-phosphofructokinase (EC 2.7.1.11). Genes: pfkA (SAMN05192584_10288, A0A1I3V4Y4)
  beta-D-fructose 6-phosphate + ATP = beta-D-fructose 1,6-bisphosphate + ADP + H(+) [RHEA:16109]
Step 4 of 4: fructose-bisphosphate aldolase (EC 4.1.2.13). Genes: SAMN05192584_13333 (A0A1I4LUW6)
  beta-D-fructose 1,6-bisphosphate = D-glyceraldehyde 3-phosphate + dihydroxyacetone phosphate [RHEA:14729]

Sub-pathway: D-glyceraldehyde 3-phosphate from glycerone phosphate
Step 1 of 1: triose-phosphate isomerase (EC 5.3.1.1). Genes: tpiA (SAMN05192584_103127, A0A1I3W3X9)
  D-glyceraldehyde 3-phosphate = dihydroxyacetone phosphate [RHEA:18585]

Sub-pathway: pyruvate from D-glyceraldehyde 3-phosphate
Step 2 of 5: phosphoglycerate kinase (EC 2.7.2.3). Genes: pgk (SAMN05192584_103128, A0A1I3W409)
  (2R)-3-phosphoglycerate + ATP = (2R)-3-phospho-glyceroyl phosphate + ADP [RHEA:14801]
Step 3 of 5: phosphoglycerate mutase (2,3-diphosphoglycerate-dependent) (EC 5.4.2.11); phosphoglycerate mutase (2,3-diphosphoglycerate-independent) (EC 5.4.2.12). Genes: gpmA (SAMN05192584_101452, A0A1I3UI66)
  (2R)-2-phosphoglycerate = (2R)-3-phosphoglycerate [RHEA:15901]
Step 4 of 5: phosphopyruvate hydratase (EC 4.2.1.11). Genes: eno (SAMN05192584_10167, A0A1I3TR94)
  (2R)-2-phosphoglycerate = phosphoenolpyruvate + H2O [RHEA:10164]
Step 5 of 5: pyruvate kinase (EC 2.7.1.40). Genes: SAMN05192584_10291 (A0A1I3V4N9), SAMN05192584_103173 (A0A1I3W9F5)
  pyruvate + ATP = phosphoenolpyruvate + ADP + H(+) [RHEA:18157]

Not placed at a step:
Other members. Genes: SAMN05192584_103264 (A0A1I3WFR1)
